GMP biosynthesis in Mammaliicoccus stepanovicii

Class: Purine metabolism. Proteins placed by automatic annotation (unreviewed entries).

Sub-pathway: GMP from XMP (L-Gln route)
Step 1 of 1: GMP synthase (glutamine-hydrolyzing) (EC 6.3.5.2). Genes: guaA (SAMEA4384403_02454, A0A240AFA8)
  XMP + L-glutamine + ATP + H2O = GMP + L-glutamate + AMP + diphosphate + 2 H(+) [RHEA:11680]
